Organism: Trifolium pratense

Inferred computationally, by protein orthology, from the curated rice pathway; names of forms and residue numbers follow that pathway's proteins.

Steps (the source gives no order; links and order are inferred where one step's product is used by another):

1. transport of OsEGT2 from cytosol to nucleus
Inputs: Tp57577_TGAC_v2_gene1269 [cytosol]
Outputs: Tp57577_TGAC_v2_gene1269 [nucleoplasm]
Next: step 2, step 3, step 4

2. Interaction between OsEGT2 and OsHMT
Inputs: Tp57577_TGAC_v2_gene1269 + Tp57577_TGAC_v2_gene13856
Outputs: OsEGT2-OsHMT
Compartment: nucleoplasm
Where:
  OsEGT2-OsHMT = complex of Tp57577_TGAC_v2_gene1269

3. Interaction between OsEGT2 and OsGXM
Inputs: Tp57577_TGAC_v2_gene1269 + Tp57577_TGAC_v2_gene39559
Outputs: OsEGT2-OsGXM
Compartment: nucleoplasm
Where:
  OsEGT2-OsGXM = complex of Tp57577_TGAC_v2_gene1269, Tp57577_TGAC_v2_gene39559

4. Oligomerization of OsEGT2
Inputs: 8 Tp57577_TGAC_v2_gene1269
Outputs: EGT2TF complex
Compartment: nucleoplasm
Where:
  EGT2TF complex = complex of 8 Tp57577_TGAC_v2_gene1269

5. phosphorylation of OsEGT2
Inputs: Tp57577_TGAC_v2_gene1269 + ATP
Outputs: ADP + phospho-Tp57577_TGAC_v2_gene1269 + H+
Compartment: cytosol
Enzyme or catalyst: CPK3 (Tp57577_TGAC_v2_gene8420) [plasma membrane], obsolete calcium-dependent protein kinase activity
Where:
  phospho-Tp57577_TGAC_v2_gene1269: with O-phospho-L-serine

6. cell wall loosening by expansins
Inputs: Cell Wall Martix [plant-type cell wall]
Outputs: XXXG xyloglucan [Golgi lumen] + (1,4-beta-D-glucan) [plant-type cell wall]
Enzyme or catalyst: Homologues of OsEXPA3 [extracellular region], structural constituent of cell wall
Where:
  XXXG xyloglucan = XXXG xylogulcan
  Homologues of OsEXPA3 = any of OsEXPA3 (Tp57577_TGAC_v2_gene3011), OsEXPA3 (Tp57577_TGAC_v2_gene8390), OsEXPA3 (Tp57577_TGAC_v2_gene3013)

7. Expression of OsEGT1
Outputs: Homologues of OsEGT1
Compartment: nucleoplasm
Where:
  Homologues of OsEGT1 = any of OsEGT1 (Tp57577_TGAC_v2_gene24103), OsEGT1 (Tp57577_TGAC_v2_gene34986), OsEGT1 (Tp57577_TGAC_v2_gene20154)

Participating genes (sub-pathways included) (21): LOC123902683, LOC123905750, LOC123919810, LOC123919887, Tp57577_TGAC_v2_gene1269, Tp57577_TGAC_v2_gene12866, Tp57577_TGAC_v2_gene13856, Tp57577_TGAC_v2_gene16129, Tp57577_TGAC_v2_gene20154, Tp57577_TGAC_v2_gene24103, Tp57577_TGAC_v2_gene3011, Tp57577_TGAC_v2_gene3013, Tp57577_TGAC_v2_gene31741, Tp57577_TGAC_v2_gene33102, Tp57577_TGAC_v2_gene33227, Tp57577_TGAC_v2_gene34986, Tp57577_TGAC_v2_gene39559, Tp57577_TGAC_v2_gene40476, Tp57577_TGAC_v2_gene6086, Tp57577_TGAC_v2_gene8390, Tp57577_TGAC_v2_gene8420
Oryza sativa Japonica Group genes: CPK13, CPK5, RBOHE, RBOHF

Pathway: Root angle formation: elongation and curvature response
Plant Reactome R-TPR-9916190; GO: gravitropism (GO:0009630)

Parent pathway: Root gravitropism
Sub-pathways:
- Reactive oxygen species (ROS) homeostasis